# beta-Lactam resistance - Mycobacterium intracellulare MOTT-02
KEGG pathway mit01501
Organism: Mycobacterium intracellulare MOTT-02 (Prokaryotes > Bacteria > Actinomycetota > Mycobacterium)
Genes are placed on KEGG's reference pathway by orthology. The organism may not use every step.
Class: Human Diseases > Drug resistance: antimicrobial

[Interactions and regulation (reference wiring, genes placed by orthology)]
beta-Lactam antibiotics inhibits OCO_22750 [ftsI].
beta-Lactam antibiotics indirectly activates OCO_04100 [oppA] group (OCO_04100 [oppA], OCO_04110 [oppB], OCO_04120 [oppC], OCO_04130 [oppF]).
OCO_04100 [oppA] group indirectly activates OCO_48310 [nagZ].
OCO_48310 [nagZ] indirectly inhibits OCO_27010 [blaI].

[Genes]
OCO_48310: glycosyl hydrolase family protein 3 [K01207; EC 3.2.1.52]
OCO_04100: hypothetical protein [K15580]
OCO_04110: hypothetical protein [K15581]
OCO_04120: ABC transporter, permease protein DppC [K15582]
OCO_04130: dppD_1 [K10823, K15583]
OCO_27010: hypothetical protein [K02171]
OCO_22750: pbpB [K03587; EC 3.4.16.4]
